7998 (GEMsforTrophicLevels): Transport reactions (part 2 of 20)
Organism: Ictalurus punctatus
3897 reactions and 695 genes.

- (R)-3-hydroxybutanoate [cytosol] + acetate [extracellular] <-> (R)-3-hydroxybutanoate [extracellular] + acetate [cytosol]. HMR_6036, encoded by ENSIPUG00000000700 or ENSIPUG00000001030 or ENSIPUG00000001384 or ENSIPUG00000004300 or ENSIPUG00000004419 or ENSIPUG00000005539 or ENSIPUG00000011838 or ENSIPUG00000012811 or ENSIPUG00000014470 or ENSIPUG00000023555 or ENSIPUG00000023559. PMID 12739169.
- (R)-3-hydroxybutanoate [cytosol] + formate [extracellular] <-> (R)-3-hydroxybutanoate [extracellular] + formate [cytosol]. HMR_6041, encoded by ENSIPUG00000000700 or ENSIPUG00000001030 or ENSIPUG00000001384 or ENSIPUG00000004300 or ENSIPUG00000004419 or ENSIPUG00000005539 or ENSIPUG00000011838 or ENSIPUG00000012811 or ENSIPUG00000014470 or ENSIPUG00000023555 or ENSIPUG00000023559. PMID 12739169.
- (R)-3-hydroxybutanoate [cytosol] + propanoate [extracellular] <-> (R)-3-hydroxybutanoate [extracellular] + propanoate [cytosol]. HMR_6045, encoded by ENSIPUG00000000700 or ENSIPUG00000001030 or ENSIPUG00000001384 or ENSIPUG00000004300 or ENSIPUG00000004419 or ENSIPUG00000005539 or ENSIPUG00000011838 or ENSIPUG00000012811 or ENSIPUG00000014470 or ENSIPUG00000023555 or ENSIPUG00000023559. PMID 12739169.
- (R)-3-hydroxybutanoate [cytosol] + acetoacetate [extracellular] <-> (R)-3-hydroxybutanoate [extracellular] + acetoacetate [cytosol]. HMR_6047, encoded by ENSIPUG00000000700 or ENSIPUG00000001030 or ENSIPUG00000001384 or ENSIPUG00000004300 or ENSIPUG00000004419 or ENSIPUG00000005539 or ENSIPUG00000011838 or ENSIPUG00000012811 or ENSIPUG00000014470 or ENSIPUG00000023555 or ENSIPUG00000023559. PMID 12739169.
- (R)-3-hydroxybutanoate [cytosol] + L-lactate [extracellular] <-> (R)-3-hydroxybutanoate [extracellular] + L-lactate [cytosol]. HMR_6050, encoded by ENSIPUG00000000700 or ENSIPUG00000001030 or ENSIPUG00000001384 or ENSIPUG00000004300 or ENSIPUG00000004419 or ENSIPUG00000005539 or ENSIPUG00000011838 or ENSIPUG00000012811 or ENSIPUG00000014470 or ENSIPUG00000023555 or ENSIPUG00000023559. PMID 12739169.
- (R)-3-hydroxybutanoate [cytosol] + butyrate [extracellular] <-> (R)-3-hydroxybutanoate [extracellular] + butyrate [cytosol]. HMR_6052, encoded by ENSIPUG00000000700 or ENSIPUG00000001030 or ENSIPUG00000001384 or ENSIPUG00000004300 or ENSIPUG00000004419 or ENSIPUG00000005539 or ENSIPUG00000011838 or ENSIPUG00000012811 or ENSIPUG00000014470 or ENSIPUG00000023555 or ENSIPUG00000023559. PMID 12739169.
- (R)-3-hydroxybutanoate [cytosol] + retinoate [extracellular] <-> (R)-3-hydroxybutanoate [extracellular] + retinoate [cytosol]. HMR_6053, encoded by ENSIPUG00000000700 or ENSIPUG00000001030 or ENSIPUG00000001384 or ENSIPUG00000004300 or ENSIPUG00000004419 or ENSIPUG00000005539 or ENSIPUG00000011838 or ENSIPUG00000012811 or ENSIPUG00000014470 or ENSIPUG00000023555 or ENSIPUG00000023559. PMID 12739169.
- acetoacetate [cytosol] + retinoate [extracellular] <-> acetoacetate [extracellular] + retinoate [cytosol]. HMR_6005, encoded by ENSIPUG00000000700 or ENSIPUG00000001030 or ENSIPUG00000001384 or ENSIPUG00000004300 or ENSIPUG00000004419 or ENSIPUG00000005539 or ENSIPUG00000011838 or ENSIPUG00000012811 or ENSIPUG00000014470 or ENSIPUG00000023555 or ENSIPUG00000023559. PMID 12739169.
- acetoacetate [extracellular] + H+ [extracellular] -> acetoacetate [cytosol] + H+ [cytosol]. HMR_4976, encoded by ENSIPUG00000000700 or ENSIPUG00000001030 or ENSIPUG00000001384 or ENSIPUG00000004300 or ENSIPUG00000004419 or ENSIPUG00000005539 or ENSIPUG00000011838 or ENSIPUG00000012811 or ENSIPUG00000014470 or ENSIPUG00000023555 or ENSIPUG00000023559. PMID 12107270, 12739169, 12829793, 17173541, 17245649, 18305372, 18375207, 8476015, 8557697, 9786900.
- acetoacetate [cytosol] + pyruvate [extracellular] <-> acetoacetate [extracellular] + pyruvate [cytosol]. HMR_6000, encoded by ENSIPUG00000000700 or ENSIPUG00000001030 or ENSIPUG00000001384 or ENSIPUG00000004300 or ENSIPUG00000004419 or ENSIPUG00000005539 or ENSIPUG00000011838 or ENSIPUG00000012811 or ENSIPUG00000014470 or ENSIPUG00000023555 or ENSIPUG00000023559. PMID 12739169.
- acetoacetate [cytosol] + formate [extracellular] <-> acetoacetate [extracellular] + formate [cytosol]. HMR_6002, encoded by ENSIPUG00000000700 or ENSIPUG00000001030 or ENSIPUG00000001384 or ENSIPUG00000004300 or ENSIPUG00000004419 or ENSIPUG00000005539 or ENSIPUG00000011838 or ENSIPUG00000012811 or ENSIPUG00000014470 or ENSIPUG00000023555 or ENSIPUG00000023559. PMID 12739169.
- acetoacetate [cytosol] + propanoate [extracellular] <-> acetoacetate [extracellular] + propanoate [cytosol]. HMR_6003, encoded by ENSIPUG00000000700 or ENSIPUG00000001030 or ENSIPUG00000001384 or ENSIPUG00000004300 or ENSIPUG00000004419 or ENSIPUG00000005539 or ENSIPUG00000011838 or ENSIPUG00000012811 or ENSIPUG00000014470 or ENSIPUG00000023555 or ENSIPUG00000023559. PMID 12739169.
- acetoacetate [extracellular] + L-lactate [cytosol] <-> acetoacetate [cytosol] + L-lactate [extracellular]. HMR_6004, encoded by ENSIPUG00000000700 or ENSIPUG00000001030 or ENSIPUG00000001384 or ENSIPUG00000004300 or ENSIPUG00000004419 or ENSIPUG00000005539 or ENSIPUG00000011838 or ENSIPUG00000012811 or ENSIPUG00000014470 or ENSIPUG00000023555 or ENSIPUG00000023559. PMID 12739169.
- acetoacetate [extracellular] + AKG [cytosol] <-> acetoacetate [cytosol] + AKG [extracellular]. HMR_6025, encoded by ENSIPUG00000000700 or ENSIPUG00000001030 or ENSIPUG00000001384 or ENSIPUG00000004300 or ENSIPUG00000004419 or ENSIPUG00000005539 or ENSIPUG00000011838 or ENSIPUG00000012811 or ENSIPUG00000014470 or ENSIPUG00000023555 or ENSIPUG00000023559. PMID 12739169.
- acetoacetate [cytosol] + butyrate [extracellular] <-> acetoacetate [extracellular] + butyrate [cytosol]. HMR_6046, encoded by ENSIPUG00000000700 or ENSIPUG00000001030 or ENSIPUG00000001384 or ENSIPUG00000004300 or ENSIPUG00000004419 or ENSIPUG00000005539 or ENSIPUG00000011838 or ENSIPUG00000012811 or ENSIPUG00000014470 or ENSIPUG00000023555 or ENSIPUG00000023559. PMID 12739169.
- butyrate [extracellular] <-> butyrate [cytosol]. HMR_0155, encoded by ENSIPUG00000000053 or ENSIPUG00000001370 or ENSIPUG00000003359 or ENSIPUG00000003380 or ENSIPUG00000004406 or ENSIPUG00000005561 or ENSIPUG00000006790 or ENSIPUG00000009571 or ENSIPUG00000012439 or ENSIPUG00000018144 or ENSIPUG00000020449 or ENSIPUG00000020525 or ENSIPUG00000022325 or ENSIPUG00000023125 or ENSIPUG00000024061 or ENSIPUG00000024330 or ENSIPUG00000025055.
- butyrate [cytosol] + pyruvate [extracellular] <-> butyrate [extracellular] + pyruvate [cytosol]. HMR_6019, encoded by ENSIPUG00000000700 or ENSIPUG00000001030 or ENSIPUG00000001384 or ENSIPUG00000004300 or ENSIPUG00000004419 or ENSIPUG00000005539 or ENSIPUG00000011838 or ENSIPUG00000012811 or ENSIPUG00000014470 or ENSIPUG00000023555 or ENSIPUG00000023559. PMID 12739169.
- AKG [cytosol] + butyrate [extracellular] <-> AKG [extracellular] + butyrate [cytosol]. HMR_6027, encoded by ENSIPUG00000000700 or ENSIPUG00000001030 or ENSIPUG00000001384 or ENSIPUG00000004300 or ENSIPUG00000004419 or ENSIPUG00000005539 or ENSIPUG00000011838 or ENSIPUG00000012811 or ENSIPUG00000014470 or ENSIPUG00000023555 or ENSIPUG00000023559. PMID 12739169.
- AKG [cytosol] + formate [extracellular] <-> AKG [extracellular] + formate [cytosol]. HMR_6023, encoded by ENSIPUG00000000700 or ENSIPUG00000001030 or ENSIPUG00000001384 or ENSIPUG00000004300 or ENSIPUG00000004419 or ENSIPUG00000005539 or ENSIPUG00000011838 or ENSIPUG00000012811 or ENSIPUG00000014470 or ENSIPUG00000023555 or ENSIPUG00000023559. PMID 12739169.
- AKG [cytosol] + propanoate [extracellular] <-> AKG [extracellular] + propanoate [cytosol]. HMR_6024, encoded by ENSIPUG00000000700 or ENSIPUG00000001030 or ENSIPUG00000001384 or ENSIPUG00000004300 or ENSIPUG00000004419 or ENSIPUG00000005539 or ENSIPUG00000011838 or ENSIPUG00000012811 or ENSIPUG00000014470 or ENSIPUG00000023555 or ENSIPUG00000023559. PMID 12739169.
- AKG [cytosol] + L-lactate [extracellular] <-> AKG [extracellular] + L-lactate [cytosol]. HMR_6026, encoded by ENSIPUG00000000700 or ENSIPUG00000001030 or ENSIPUG00000001384 or ENSIPUG00000004300 or ENSIPUG00000004419 or ENSIPUG00000005539 or ENSIPUG00000011838 or ENSIPUG00000012811 or ENSIPUG00000014470 or ENSIPUG00000023555 or ENSIPUG00000023559. PMID 12739169.
- AKG [cytosol] + retinoate [extracellular] <-> AKG [extracellular] + retinoate [cytosol]. HMR_6028, encoded by ENSIPUG00000000700 or ENSIPUG00000001030 or ENSIPUG00000001384 or ENSIPUG00000004300 or ENSIPUG00000004419 or ENSIPUG00000005539 or ENSIPUG00000011838 or ENSIPUG00000012811 or ENSIPUG00000014470 or ENSIPUG00000023555 or ENSIPUG00000023559. PMID 12739169.
- AKG [cytosol] + 4-hydroxy-2-quinolinecarboxylic acid [extracellular] <-> 4-hydroxy-2-quinolinecarboxylic acid [cytosol] + AKG [extracellular]. Transport of Kynurenic Acid, encoded by ENSIPUG00000019012 or ENSIPUG00000021152 or ENSIPUG00000021676.
- 4-hydroxy-2-quinolinecarboxylic acid [extracellular] <-> 4-hydroxy-2-quinolinecarboxylic acid [cytosol]. Transport of Kynurenic Acid, no gene assigned.
- AKG [cytosol] + folate [extracellular] + Na+ [extracellular] <-> AKG [extracellular] + folate [cytosol] + Na+ [cytosol]. Folate Transport by Oat1, encoded by ENSIPUG00000019012 or ENSIPUG00000021152.
- 2-oxoadipate [cytosol] + AKG [extracellular] <-> AKG [cytosol] + 2-oxoadipate [extracellular]. Transport of 2-Oxoadipate by Alpha-Ketoglutarate Antiport (EC 3.1.1.4), no gene assigned.
- AKG [cytosol] + dehydroepiandrosterone sulfate [extracellular] -> AKG [extracellular] + dehydroepiandrosterone sulfate [cytosol]. HMR 9623, encoded by ENSIPUG00000003272 or ENSIPUG00000003286 or ENSIPUG00000010715 or ENSIPUG00000014359 or ENSIPUG00000019012 or ENSIPUG00000021152.
- AKG [extracellular] + homovanillate [cytosol] <-> AKG [cytosol] + homovanillate [extracellular]. Transport of Homovanillate by Oat3, encoded by ENSIPUG00000021676. PMID 11967025, 12679720, 21865262.
- AKG [cytosol] + estrone 3-sulfate [extracellular] -> AKG [extracellular] + estrone 3-sulfate [cytosol]. HMR 9624, encoded by ENSIPUG00000003272 or ENSIPUG00000003286 or ENSIPUG00000010715 or ENSIPUG00000014359 or ENSIPUG00000019012 or ENSIPUG00000021152.
- AKG [extracellular] + 3-Hydroxy-Glutarate [cytosol] <-> AKG [cytosol] + 3-Hydroxy-Glutarate [extracellular]. Transport of 3-Hydroxy-Glutarate, Extracellular, Antiport, encoded by ENSIPUG00000021676.
- AKG [cytosol] + malate [mitochondria] <-> AKG [mitochondria] + malate [cytosol]. HMR_4852, encoded by ENSIPUG00000020802. PMID 14598172, 17173541, 18406340, 10585886, 4424886, 4441366, 5099217, 8329439.
- AKG [mitochondria] + citrate [cytosol] + H+ [cytosol] -> AKG [cytosol] + citrate [mitochondria] + H+ [mitochondria]. HMR_6286, encoded by ENSIPUG00000014112. PMID 14598172.
- AKG [cytosol] + isocitrate [peroxisome] -> AKG [peroxisome] + isocitrate [cytosol]. HMR_0713, encoded by ENSIPUG00000002474 or ENSIPUG00000017139. PMID 16919238, 14598172, 18406340, 8132483, 17173541.
- AKG [cytosol] <-> AKG [peroxisome]. HMR_7797, no gene assigned.
- citrate [cytosol] + isocitrate [mitochondria] <-> citrate [mitochondria] + isocitrate [cytosol]. HMR_4972, encoded by ENSIPUG00000014112. PMID 14598172.
- citrate [mitochondria] + H+ [mitochondria] + malate [cytosol] -> citrate [cytosol] + H+ [cytosol] + malate [mitochondria]. HMR 4964, encoded by ENSIPUG00000014112. PMID 14598172, 18406340, 8132483, 16919238, 17173541.
- citrate [mitochondria] + PEP [cytosol] <-> citrate [cytosol] + PEP [mitochondria]. HMR_4971, encoded by ENSIPUG00000014112. PMID 14598172.
- cis-aconitate [cytosol] + citrate [mitochondria] <-> cis-aconitate [mitochondria] + citrate [cytosol]. HMR_6276, encoded by ENSIPUG00000014112. PMID 14598172.
- cis-aconitate [cytosol] + isocitrate [mitochondria] <-> cis-aconitate [mitochondria] + isocitrate [cytosol]. HMR_6277, encoded by ENSIPUG00000014112. PMID 14598172.
- cis-aconitate [mitochondria] + PEP [cytosol] <-> cis-aconitate [cytosol] + PEP [mitochondria]. HMR_6298, encoded by ENSIPUG00000014112. PMID 14598172.
- AKG [mitochondria] + cis-aconitate [cytosol] + H+ [cytosol] -> AKG [cytosol] + cis-aconitate [mitochondria] + H+ [mitochondria]. HMR_6293, encoded by ENSIPUG00000014112. PMID 14598172.
- AKG [cytosol] + isocitrate [mitochondria] <-> AKG [mitochondria] + isocitrate [cytosol]. Mitochondrial Carrier (Mc) Tcdb:2.A.29.7.2, encoded by ENSIPUG00000014112. PMID 14598172, 16919238, 17173541, 18406340, 8132483.
- AKG [mitochondria] + H+ [cytosol] + isocitrate [cytosol] -> AKG [cytosol] + H+ [mitochondria] + isocitrate [mitochondria]. HMR_6289, encoded by ENSIPUG00000014112. PMID 14598172.
- AKG [cytosol] + citrate [mitochondria] <-> AKG [mitochondria] + citrate [cytosol]. Mitochondrial Carrier (Mc) Tcdb:2.A.29.7.2, encoded by ENSIPUG00000014112. PMID 14598172, 16919238, 17173541, 18406340, 8132483.
- AKG [cytosol] + cis-aconitate [mitochondria] <-> AKG [mitochondria] + cis-aconitate [cytosol]. Mitochondrial Carrier (Mc) Tcdb:2.A.29.7.2, encoded by ENSIPUG00000014112. PMID 14598172, 16919238, 17173541, 18406340, 8132483.
- cis-aconitate [cytosol] + H+ [cytosol] + succinate [mitochondria] -> cis-aconitate [mitochondria] + H+ [mitochondria] + succinate [cytosol]. HMR_6294, encoded by ENSIPUG00000014112. PMID 14598172.
- cis-aconitate [mitochondria] + succinate [cytosol] <-> cis-aconitate [cytosol] + succinate [mitochondria]. Mitochondrial Carrier (Mc) Tcdb:2.A.29.7.2, encoded by ENSIPUG00000014112. PMID 14598172, 16919238, 17173541, 18406340, 8132483.
- cis-aconitate [cytosol] + H+ [cytosol] + malate [mitochondria] -> cis-aconitate [mitochondria] + H+ [mitochondria] + malate [cytosol]. HMR_6295, encoded by ENSIPUG00000014112. PMID 14598172.
- cis-aconitate [mitochondria] + malate [cytosol] <-> cis-aconitate [cytosol] + malate [mitochondria]. Mitochondrial Carrier (Mc) Tcdb:2.A.29.7.2, encoded by ENSIPUG00000014112. PMID 14598172, 16919238, 17173541, 18406340, 8132483.
- cis-aconitate [cytosol] + H+ [cytosol] + oxalate [mitochondria] -> cis-aconitate [mitochondria] + H+ [mitochondria] + oxalate [cytosol]. HMR_6296, encoded by ENSIPUG00000014112. PMID 14598172.
- cis-aconitate [mitochondria] + oxalate [cytosol] <-> cis-aconitate [cytosol] + oxalate [mitochondria]. Mitochondrial Carrier (Mc) Tcdb:2.A.29.7.2, encoded by ENSIPUG00000014112. PMID 14598172, 16919238, 17173541, 18406340, 8132483.
- cis-aconitate [cytosol] + 3 Na+ [cytosol] <-> 3 Na+ [extracellular] + cis-aconitate [extracellular]. Transport of Cis-Aconitate, Extracellular, no gene assigned.
- citrate [cytosol] + H+ [cytosol] + oxalate [mitochondria] -> citrate [mitochondria] + H+ [mitochondria] + oxalate [cytosol]. HMR_6288, encoded by ENSIPUG00000014112. PMID 14598172.
- citrate [mitochondria] -> citrate [cytosol]. Citratetransporter,mitochondrial, no gene assigned.
- citrate [cytosol] + H+ [cytosol] + succinate [mitochondria] -> citrate [mitochondria] + H+ [mitochondria] + succinate [cytosol]. HMR_6287, encoded by ENSIPUG00000014112. PMID 14598172.
- citrate [cytosol] + malate [mitochondria] <-> citrate [mitochondria] + malate [cytosol]. Citrate Transport, Mitochondrial (EC 4.2.1.56), encoded by ENSIPUG00000014112. PMID 14598172.
- citrate [cytosol] + succinate [mitochondria] <-> citrate [mitochondria] + succinate [cytosol]. Mitochondrial Carrier (Mc) Tcdb:2.A.29.7.2, encoded by ENSIPUG00000014112. PMID 14598172, 16919238, 17173541, 18406340, 8132483.
- citrate [mitochondria] + oxalate [cytosol] <-> citrate [cytosol] + oxalate [mitochondria]. Mitochondrial Carrier (Mc) Tcdb:2.A.29.7.2, encoded by ENSIPUG00000014112. PMID 14598172, 16919238, 17173541, 18406340, 8132483.
- H+ [cytosol] + isocitrate [cytosol] + oxalate [mitochondria] -> H+ [mitochondria] + isocitrate [mitochondria] + oxalate [cytosol]. HMR_6292, encoded by ENSIPUG00000014112. PMID 14598172.
- isocitrate [mitochondria] + PEP [cytosol] <-> isocitrate [cytosol] + PEP [mitochondria]. HMR_6297, encoded by ENSIPUG00000014112. PMID 14598172.
- H+ [cytosol] + isocitrate [cytosol] + succinate [mitochondria] -> H+ [mitochondria] + isocitrate [mitochondria] + succinate [cytosol]. HMR_6290, encoded by ENSIPUG00000014112. PMID 14598172.
- isocitrate [mitochondria] + malate [cytosol] <-> isocitrate [cytosol] + malate [mitochondria]. Mitochondrial Carrier (Mc) Tcdb:2.A.29.7.2, encoded by ENSIPUG00000014112. PMID 14598172, 16919238, 17173541, 18406340, 8132483.
- H+ [cytosol] + isocitrate [cytosol] + malate [mitochondria] -> H+ [mitochondria] + isocitrate [mitochondria] + malate [cytosol]. HMR_6291, encoded by ENSIPUG00000014112. PMID 14598172.
- isocitrate [mitochondria] + succinate [cytosol] <-> isocitrate [cytosol] + succinate [mitochondria]. Mitochondrial Carrier (Mc) Tcdb:2.A.29.7.2, encoded by ENSIPUG00000014112. PMID 14598172, 16919238, 17173541, 18406340, 8132483.
- isocitrate [cytosol] <-> isocitrate [peroxisome]. HMR_6986, no gene assigned.
- isocitrate [mitochondria] + oxalate [cytosol] <-> isocitrate [cytosol] + oxalate [mitochondria]. Mitochondrial Carrier (Mc) Tcdb:2.A.29.7.2, encoded by ENSIPUG00000014112. PMID 14598172, 16919238, 17173541, 18406340, 8132483.
- isocitrate [extracellular] <-> isocitrate [cytosol]. Transport of Isocitrate, no gene assigned.
- fumarate [cytosol] + malate [mitochondria] <-> fumarate [mitochondria] + malate [cytosol]. HMR_4855, encoded by ENSIPUG00000020802. PMID 14598172, 17173541, 18406340, 10585886, 4424886, 4441366, 5099217, 8329439.
- malate [peroxisome] <-> malate [cytosol]. Transport Reaction for Malate, no gene assigned. PMID 17173541.
- malate [extracellular] <-> malate [cytosol]. Transport of L-Malate, no gene assigned.
- malate [mitochondria] + OAA [cytosol] -> malate [cytosol] + OAA [mitochondria]. HMR_3949, no gene assigned.
- succinate [cytosol] <-> succinate [peroxisome]. HMR_6987, no gene assigned.
- 2 chloride [extracellular] + oxalate [cytosol] -> 2 chloride [cytosol] + oxalate [extracellular]. HMR_6531, encoded by ENSIPUG00000006973 or ENSIPUG00000016818.
- chloride [cytosol] + K+ [cytosol] -> chloride [extracellular] + K+ [extracellular]. HMR_5990, encoded by ENSIPUG00000009662 or ENSIPUG00000017115 or ENSIPUG00000019832 or ENSIPUG00000024870. PMID 12739168, 8663127.
- 2 chloride [extracellular] + K+ [extracellular] + Na+ [extracellular] -> 2 chloride [cytosol] + K+ [cytosol] + Na+ [cytosol]. HMR_4956, encoded by ENSIPUG00000003171 or ENSIPUG00000018678 or ENSIPUG00000025093. PMID 12739168, 8640224.
- chloride [cytosol] + H+ [cytosol] + HCO3- [extracellular] + Na+ [extracellular] <-> chloride [extracellular] + H+ [extracellular] + HCO3- [cytosol] + Na+ [cytosol]. Bicarbonate Transport (HCl/ (Hcl/NaHCO3 Exchange), encoded by ENSIPUG00000009737 or ENSIPUG00000013627 or ENSIPUG00000022836. PMID 14722772.
- chloride [extracellular] + 2 Na+ [extracellular] + taurine [extracellular] -> chloride [cytosol] + 2 Na+ [cytosol] + taurine [cytosol]. HMR_5454, encoded by ENSIPUG00000009147 or ENSIPUG00000013496. PMID 12719981.
- chloride [extracellular] + 2 Na+ [extracellular] + 3-ureidopropionate [extracellular] <-> 3-ureidopropionate [cytosol] + chloride [cytosol] + 2 Na+ [cytosol]. Transport of 3-Ureidopropionate, no gene assigned.
- H+ [extracellular] + 3-ureidopropionate [extracellular] <-> 3-ureidopropionate [cytosol] + H+ [cytosol]. Transport of 3-Ureidopropionate, no gene assigned.
- 3-ureidopropionate [extracellular] <-> 3-ureidopropionate [cytosol]. Transport of 3-Ureidopropionate, no gene assigned.
- betaine [extracellular] + chloride [extracellular] + Na+ [extracellular] <-> betaine [cytosol] + chloride [cytosol] + Na+ [cytosol]. Betaine Transport by Bgt, encoded by ENSIPUG00000009005.
- betaine [cytosol] <-> betaine [mitochondria]. HMR_8890, no gene assigned.
- 4-aminobutyrate [extracellular] + chloride [extracellular] + Na+ [extracellular] <-> 4-aminobutyrate [cytosol] + chloride [cytosol] + Na+ [cytosol]. GABA Transport by Bgt, encoded by ENSIPUG00000009005.
- 3 4-aminobutyrate [cytosol] + ATP [cytosol] + H2O [cytosol] -> 3 4-aminobutyrate [extracellular] + ADP [cytosol] + H+ [cytosol] + Pi [cytosol]. HMR_7738, encoded by ENSIPUG00000004778 or ENSIPUG00000024855.
- 4-aminobutyrate [extracellular] + 2 Na+ [extracellular] -> 4-aminobutyrate [cytosol] + 2 Na+ [cytosol]. HMR_4691, encoded by ENSIPUG00000009005 or ENSIPUG00000010867 or ENSIPUG00000011949 or ENSIPUG00000011974 or ENSIPUG00000012021 or ENSIPUG00000017842.
- 4-aminobutyrate [cytosol] <-> 4-aminobutyrate [mitochondria]. HMR_4692, no gene assigned.
- 4-aminobutyrate [cytosol] + H+ [cytosol] <-> 4-aminobutyrate [lysosome] + H+ [lysosome]. HMR_8355, encoded by ENSIPUG00000001090.
- 4-aminobutyrate [cytosol] + ATP [cytosol] + H2O [cytosol] -> 4-aminobutyrate [extracellular] + ADP [cytosol] + H+ [cytosol] + Pi [cytosol]. GABA Secretion via Secretory Vesicle (ATP Driven), encoded by ENSIPUG00000004778 or ENSIPUG00000024855. PMID 12750892, 15383652.
- 4-aminobutyrate [extracellular] + H+ [extracellular] -> 4-aminobutyrate [cytosol] + H+ [cytosol]. HMR_8354, encoded by ENSIPUG00000001090.
- 4-aminobutyrate [cytosol] -> 4-aminobutyrate [nucleus]. Transport of GABA, no gene assigned.
- 4-aminobutyrate [extracellular] + 2 chloride [extracellular] + 3 Na+ [extracellular] -> 4-aminobutyrate [cytosol] + 2 chloride [cytosol] + 3 Na+ [cytosol]. HMR 9604, encoded by ENSIPUG00000009005.
- chloride [extracellular] + malonate [cytosol] <-> chloride [cytosol] + malonate [extracellular]. Malonate Transport, Antiport with Chloride, no gene assigned. PMID 3627105.
- chloride [extracellular] + 2 Na+ [extracellular] + L-cysteate [extracellular] <-> chloride [cytosol] + L-cysteate [cytosol] + 2 Na+ [cytosol]. Transport of L-Cysteate, Taurine Transport System, no gene assigned. PMID 4716833.
- chloride [cytosol] + 3 Na+ [cytosol] + 2-methylbutyrylglycine [cytosol] <-> chloride [extracellular] + 3 Na+ [extracellular] + 2-methylbutyrylglycine [extracellular]. 2-Methylbutyrylglycine Transport, Extracellular, encoded by ENSIPUG00000018671. PMID 16899062, 2345678, 15817498, 12719981.
- chloride [extracellular] + glycine [extracellular] + 2 Na+ [extracellular] -> chloride [cytosol] + glycine [cytosol] + 2 Na+ [cytosol]. HMR_5455, encoded by ENSIPUG00000002198. PMID 12719981.
- chloride [cytosol] + 3 Na+ [cytosol] + 3-methylcrotonoylglycine [cytosol] <-> chloride [extracellular] + 3 Na+ [extracellular] + 3-methylcrotonoylglycine [extracellular]. 3-Methyl-Crotonyl-Glycine Transport, Extracellular, encoded by ENSIPUG00000018671. PMID 20649585, 12719981.
- chloride [extracellular] + glycine [extracellular] + 3 Na+ [extracellular] -> chloride [cytosol] + glycine [cytosol] + 3 Na+ [cytosol]. HMR_5457, encoded by ENSIPUG00000018671.
- chloride [cytosol] + 3 Na+ [cytosol] + isovalerylglycine [cytosol] <-> chloride [extracellular] + 3 Na+ [extracellular] + isovalerylglycine [extracellular]. Isovalerylglycine Transport, Extracellular, encoded by ENSIPUG00000018671. PMID 20649585, 12719981.
- chloride [extracellular] -> chloride [cytosol]. HMR_6058, encoded by ENSIPUG00000018389. PMID 12811560.
- hydroxide [cytosol] + chloride [mitochondria] <-> chloride [cytosol] + hydroxide [mitochondria]. Chloride Hydroxide Mitochondrial Transport, no gene assigned.
- chloride [cytosol] <-> chloride [mitochondria]. CLCFTRtm, no gene assigned.
- hydroxide [cytosol] + thiamin-P [mitochondria] <-> hydroxide [mitochondria] + thiamin-P [cytosol]. HMR_8745, no gene assigned.
- 2 hydroxide [mitochondria] + thiamin-PP [cytosol] -> 2 hydroxide [cytosol] + thiamin-PP [mitochondria]. HMR_8747, no gene assigned.
- 2 chloride [extracellular] + hydroxide [cytosol] -> 2 chloride [cytosol] + hydroxide [extracellular]. HMR_6533, encoded by ENSIPUG00000006973 or ENSIPUG00000016818.
- 5-formyl-THF [cytosol] + hydroxide [extracellular] <-> 5-formyl-THF [extracellular] + hydroxide [cytosol]. HMR_7682, encoded by ENSIPUG00000010418. PMID 9602167.
- 5-formyl-THF [extracellular] + H2O [cytosol] <-> 5-formyl-THF [cytosol] + H2O [extracellular]. 5-Formyltetrahydrofolate Transport via Anion Exchange, encoded by ENSIPUG00000010418. PMID 11375437, 14770311.
- 5-methyl-THF [cytosol] + hydroxide [extracellular] <-> 5-methyl-THF [extracellular] + hydroxide [cytosol]. HMR_7683, encoded by ENSIPUG00000010418. PMID 9602167.
- 5-methyl-THF [cytosol] <-> 5-methyl-THF [extracellular]. HMR_3916, encoded by ENSIPUG00000014768.
- 5-methyl-THF [extracellular] + H2O [cytosol] <-> 5-methyl-THF [cytosol] + H2O [extracellular]. 5-Methyltetrahydrofolate Transport via Anion Exchange, encoded by ENSIPUG00000010418. PMID 11375437, 14770311.
- folate [cytosol] + hydroxide [extracellular] <-> folate [extracellular] + hydroxide [cytosol]. HMR_7684, encoded by ENSIPUG00000010418. PMID 9602167.
- folate [extracellular] -> folate [cytosol]. HMR_5007, encoded by ENSIPUG00000014768. PMID 14739191, 14977409, 14998787, 16109384, 16171773, 16750224.
- folate [cytosol] -> folate [mitochondria]. HMR_5006, no gene assigned. PMID 14739191, 14977409, 14998787, 16109384, 16171773, 16750224.
- folate [extracellular] + H2O [cytosol] <-> folate [cytosol] + H2O [extracellular]. Folate Transport via Anion Antiport (EC 3.1.3.11), encoded by ENSIPUG00000010418. PMID 11375437, 14770311.
- ATP [cytosol] + folate [cytosol] + H2O [cytosol] -> ADP [cytosol] + folate [extracellular] + H+ [cytosol] + Pi [cytosol]. Folate Transport by ABCa11, encoded by ENSIPUG00000008129 or ENSIPUG00000010571 or ENSIPUG00000011198 or ENSIPUG00000011260 or ENSIPUG00000012074 or ENSIPUG00000013413 or ENSIPUG00000018615 or ENSIPUG00000022776.
- folate [extracellular] + H+ [extracellular] -> folate [cytosol] + H+ [cytosol]. Transport of Folate, encoded by ENSIPUG00000023281. PMID 19762432.
- folate [extracellular] + sulfate [cytosol] <-> folate [cytosol] + sulfate [extracellular]. Folate Transport by Oats, encoded by ENSIPUG00000003272 or ENSIPUG00000003286 or ENSIPUG00000010715 or ENSIPUG00000014359 or ENSIPUG00000019012 or ENSIPUG00000021152 or ENSIPUG00000021676.
- HCO3- [cytosol] + sulfate [extracellular] -> HCO3- [extracellular] + sulfate [cytosol]. HMR_1914, encoded by ENSIPUG00000001460 or ENSIPUG00000004595 or ENSIPUG00000009399 or ENSIPUG00000015298 or ENSIPUG00000015370 or ENSIPUG00000018389. PMID 12759755.
- GSH [cytosol] + HCO3- [cytosol] + leukotriene A4 [extracellular] <-> GSH [extracellular] + HCO3- [extracellular] + leukotriene A4 [cytosol]. HMR_6221, encoded by ENSIPUG00000014975. PMID 11076394, 11076396, 14579113.
- GSH [cytosol] + HCO3- [cytosol] + leukotriene B4 [extracellular] <-> GSH [extracellular] + HCO3- [extracellular] + leukotriene B4 [cytosol]. HMR_6222, encoded by ENSIPUG00000014975. PMID 11076394, 11076396, 14579113.
- GSH [cytosol] + HCO3- [cytosol] + leukotriene F4 [extracellular] <-> GSH [extracellular] + HCO3- [extracellular] + leukotriene F4 [cytosol]. HMR_6223, encoded by ENSIPUG00000014975. PMID 11076394, 11076396, 14579113.
- GSH [cytosol] + HCO3- [cytosol] + prostaglandin A1 [extracellular] <-> GSH [extracellular] + HCO3- [extracellular] + prostaglandin A1 [cytosol]. HMR_6224, encoded by ENSIPUG00000014975. PMID 11076394, 11076396, 14579113.
- GSH [cytosol] + HCO3- [cytosol] + prostaglandin A2 [extracellular] <-> GSH [extracellular] + HCO3- [extracellular] + prostaglandin A2 [cytosol]. HMR_6225, encoded by ENSIPUG00000014975. PMID 11076394, 11076396, 14579113.
- GSH [cytosol] + HCO3- [cytosol] + prostaglandin B1 [extracellular] <-> GSH [extracellular] + HCO3- [extracellular] + prostaglandin B1 [cytosol]. HMR_6226, encoded by ENSIPUG00000014975. PMID 11076394, 11076396, 14579113.
- GSH [cytosol] + HCO3- [cytosol] + prostaglandin B2 [extracellular] <-> GSH [extracellular] + HCO3- [extracellular] + prostaglandin B2 [cytosol]. HMR_6227, encoded by ENSIPUG00000014975. PMID 11076394, 11076396, 14579113.
- GSH [cytosol] + HCO3- [cytosol] + prostaglandin C1 [extracellular] <-> GSH [extracellular] + HCO3- [extracellular] + prostaglandin C1 [cytosol]. HMR_6228, encoded by ENSIPUG00000014975. PMID 11076394, 11076396, 14579113.
- GSH [cytosol] + HCO3- [cytosol] + prostaglandin C2 [extracellular] <-> GSH [extracellular] + HCO3- [extracellular] + prostaglandin C2 [cytosol]. HMR_6229, encoded by ENSIPUG00000014975. PMID 11076394, 11076396, 14579113.
- GSH [cytosol] + HCO3- [cytosol] + prostaglandin D1 [extracellular] <-> GSH [extracellular] + HCO3- [extracellular] + prostaglandin D1 [cytosol]. HMR_6230, encoded by ENSIPUG00000014975. PMID 11076394, 11076396, 14579113.
- GSH [cytosol] + HCO3- [cytosol] + prostaglandin D2 [extracellular] <-> GSH [extracellular] + HCO3- [extracellular] + prostaglandin D2 [cytosol]. HMR_6231, encoded by ENSIPUG00000014975. PMID 11076394, 11076396, 14579113.
- GSH [cytosol] + HCO3- [cytosol] + prostaglandin D3 [extracellular] <-> GSH [extracellular] + HCO3- [extracellular] + prostaglandin D3 [cytosol]. HMR_6232, encoded by ENSIPUG00000014975. PMID 11076394, 11076396, 14579113.
- GSH [cytosol] + HCO3- [cytosol] + prostaglandin E1 [extracellular] <-> GSH [extracellular] + HCO3- [extracellular] + prostaglandin E1 [cytosol]. HMR_6233, encoded by ENSIPUG00000014975. PMID 11076394, 11076396, 14579113.
- GSH [cytosol] + HCO3- [cytosol] + prostaglandin E3 [extracellular] <-> GSH [extracellular] + HCO3- [extracellular] + prostaglandin E3 [cytosol]. HMR_6234, encoded by ENSIPUG00000014975. PMID 11076394, 11076396, 14579113.
- GSH [cytosol] + HCO3- [cytosol] + prostaglandin F1alpha [extracellular] <-> GSH [extracellular] + HCO3- [extracellular] + prostaglandin F1alpha [cytosol]. HMR_6235, encoded by ENSIPUG00000014975. PMID 11076394, 11076396, 14579113.
- GSH [cytosol] + HCO3- [cytosol] + prostaglandin F2alpha [extracellular] <-> GSH [extracellular] + HCO3- [extracellular] + prostaglandin F2alpha [cytosol]. HMR_6236, encoded by ENSIPUG00000014975. PMID 11076394, 11076396, 14579113.
- GSH [cytosol] + HCO3- [cytosol] + prostaglandin F2beta [extracellular] <-> GSH [extracellular] + HCO3- [extracellular] + prostaglandin F2beta [cytosol]. HMR_6237, encoded by ENSIPUG00000014975. PMID 11076394, 11076396, 14579113.
- GSH [cytosol] + HCO3- [cytosol] + prostaglandin G2 [extracellular] <-> GSH [extracellular] + HCO3- [extracellular] + prostaglandin G2 [cytosol]. HMR_6238, encoded by ENSIPUG00000014975. PMID 11076394, 11076396, 14579113.
- GSH [cytosol] + HCO3- [cytosol] + prostaglandin H2 [extracellular] <-> GSH [extracellular] + HCO3- [extracellular] + prostaglandin H2 [cytosol]. HMR_6239, encoded by ENSIPUG00000014975. PMID 11076394, 11076396, 14579113.
- GSH [cytosol] + HCO3- [cytosol] + prostaglandin I2 [extracellular] <-> GSH [extracellular] + HCO3- [extracellular] + prostaglandin I2 [cytosol]. HMR_6240, encoded by ENSIPUG00000014975. PMID 11076394, 11076396, 14579113.
- GSH [cytosol] + HCO3- [cytosol] + 10-HETE [extracellular] <-> 10-HETE [cytosol] + GSH [extracellular] + HCO3- [extracellular]. Resistance-Nodulation-Cell Division (Rnd) Tcdb:2.A.60.1.2, encoded by ENSIPUG00000014975. PMID 11076394, 11076396, 14579113.
- 10-HETE [extracellular] <-> 10-HETE [cytosol]. Organic Anion Transporter 5 Utilized Transport, encoded by ENSIPUG00000014359 or ENSIPUG00000019012 or ENSIPUG00000021152. PMID 11023036, 12739169, 12856180, 12883891, 1554704, 18021224, 4553030, 793184, 8725559, 8781017.
- 10-HETE [cytosol] + ATP [cytosol] + H2O [cytosol] -> ADP [cytosol] + H+ [cytosol] + Pi [cytosol] + 10-HETE [extracellular]. Transport of W-Hydroxyl Arachidonic Acid, Active Transport, no gene assigned. PMID 24653705, 9831619, 5555776, 23104810.
- 10-HETE [cytosol] <-> 10-HETE [extracellular]. Transport of W-Hydroxyl Arachidonic Acid, Diffusion, no gene assigned.
- HCO3- [extracellular] + PEP [cytosol] <-> HCO3- [cytosol] + PEP [extracellular]. Transport of Phosphoenolpyruvate (EC 1.5.1.2), no gene assigned.
- 2 HCO3- [cytosol] + sulfate [extracellular] -> 2 HCO3- [extracellular] + sulfate [cytosol]. HMR_4946, encoded by ENSIPUG00000001460 or ENSIPUG00000004595 or ENSIPUG00000009399 or ENSIPUG00000015298 or ENSIPUG00000015370 or ENSIPUG00000018389. PMID 12759755.
- 3alpha,12alpha-dihydroxy-5beta-cholanate [cytosol] + HCO3- [extracellular] <-> HCO3- [cytosol] + 3alpha,12alpha-dihydroxy-5beta-cholanate [extracellular]. Transport of Deoxycholate, Antiport with Bicarbonate, no gene assigned. PMID 9334206.
- HCO3- [cytosol] + Na+ [cytosol] -> HCO3- [extracellular] + Na+ [extracellular]. HMR_5432, encoded by ENSIPUG00000008405 or ENSIPUG00000009884.
- HCO3- [extracellular] + taurodeoxycholate [cytosol] <-> HCO3- [cytosol] + taurodeoxycholate [extracellular]. Transport of Taurodeoxycholate, Antiport with Bicarbonate, no gene assigned. PMID 9334206.
- HCO3- [cytosol] + 2 Na+ [cytosol] -> HCO3- [extracellular] + 2 Na+ [extracellular]. HMR_5448, encoded by ENSIPUG00000010635 or ENSIPUG00000013378 or ENSIPUG00000021116 or ENSIPUG00000022418. PMID 14722772.
- HCO3- [extracellular] + 5beta-cholestane-3alpha,7alpha,12alpha,24s,25-pentol [cytosol] <-> HCO3- [cytosol] + 5beta-cholestane-3alpha,7alpha,12alpha,24s,25-pentol [extracellular]. Transport of 5Beta-Cholestane-3Alpha, 7Alpha, 12Alpha, 24S, 25-Pentol, Atiport with Bicarbonate, no gene assigned. PMID 9334206.
- HCO3- [cytosol] + thyroxine [extracellular] -> HCO3- [extracellular] + thyroxine [cytosol]. HMR_6096, encoded by ENSIPUG00000010663 or ENSIPUG00000014362.
- HCO3- [extracellular] + malonate [cytosol] <-> HCO3- [cytosol] + malonate [extracellular]. Malonate Transport, Antiport with Bicarbonate, no gene assigned. PMID 3627105.
- HCO3- [cytosol] + triiodothyronine [extracellular] -> HCO3- [extracellular] + triiodothyronine [cytosol]. HMR_6098, encoded by ENSIPUG00000010663 or ENSIPUG00000014362.
- triiodothyronine [cytosol] <-> triiodothyronine [extracellular]. HMR_6056, encoded by ENSIPUG00000000227. PMID 12883891, 12856180, 11023036, 1554704, 18021224, 4553030, 793184, 8725559, 8781017, 12739169.
- triiodothyronine [cytosol] <-> triiodothyronine [endoplasmic reticulum]. HMR_6797, no gene assigned.
- HCO3- [cytosol] + prostaglandin E2 [extracellular] -> HCO3- [extracellular] + prostaglandin E2 [cytosol]. HMR_6101, encoded by ENSIPUG00000000508 or ENSIPUG00000010663 or ENSIPUG00000014975.
- ATP [cytosol] + H2O [cytosol] + prostaglandin E2 [cytosol] -> ADP [cytosol] + H+ [cytosol] + Pi [cytosol] + prostaglandin E2 [extracellular]. HMR_8935, encoded by ENSIPUG00000010571.
- prostaglandin E2 [extracellular] -> prostaglandin E2 [cytosol]. HMR_6246, encoded by ENSIPUG00000000508 or ENSIPUG00000014975 or ENSIPUG00000019012 or ENSIPUG00000020774 or ENSIPUG00000021152. PMID 12883891, 12856180, 11023036, 1554704, 18021224, 4553030, 793184, 8725559, 8781017, 12739169.
- prostaglandin E2 [endoplasmic reticulum] <-> prostaglandin E2 [cytosol]. Transport of Prostaglandin E2, Endoplasmatic Reticulum (EC 6.2.1.2), no gene assigned.
- prostaglandin E2 [mitochondria] <-> prostaglandin E2 [cytosol]. Transport of Prostaglandin E2, Mitochondrial, no gene assigned.
- estrone 3-sulfate [extracellular] + HCO3- [cytosol] -> estrone 3-sulfate [cytosol] + HCO3- [extracellular]. HMR_6129, encoded by ENSIPUG00000000508 or ENSIPUG00000009338 or ENSIPUG00000010663 or ENSIPUG00000014362.
- estrone 3-sulfate [cytosol] <-> estrone 3-sulfate [endoplasmic reticulum]. HMR 7944, no gene assigned.
- ATP [cytosol] + estrone 3-sulfate [cytosol] + H2O [cytosol] -> ADP [cytosol] + estrone 3-sulfate [extracellular] + H+ [cytosol] + Pi [cytosol]. Estrone-Sulphate Transport by ABCa11, encoded by ENSIPUG00000008129 or ENSIPUG00000011198 or ENSIPUG00000012074 or ENSIPUG00000018615.
- estrone 3-sulfate [extracellular] -> estrone 3-sulfate [cytosol]. HMR_6248, encoded by ENSIPUG00000009338. PMID 12883891, 12856180, 11023036, 1554704, 18021224, 4553030, 793184, 8725559, 8781017, 12739169.
- estrone 3-sulfate [extracellular] + 2 Na+ [extracellular] -> estrone 3-sulfate [cytosol] + 2 Na+ [cytosol]. HMR_7946, encoded by ENSIPUG00000019309 or ENSIPUG00000020200 or ENSIPUG00000023801.
- chloride [extracellular] + HCO3- [cytosol] -> chloride [cytosol] + HCO3- [extracellular]. HMR_6525, encoded by ENSIPUG00000002664 or ENSIPUG00000006860 or ENSIPUG00000007948 or ENSIPUG00000009364 or ENSIPUG00000015116 or ENSIPUG00000015263 or ENSIPUG00000015298 or ENSIPUG00000015370 or ENSIPUG00000017400 or ENSIPUG00000024349.
- 2 chloride [extracellular] + HCO3- [cytosol] -> 2 chloride [cytosol] + HCO3- [extracellular]. HMR_6532, encoded by ENSIPUG00000006973 or ENSIPUG00000009737 or ENSIPUG00000013627 or ENSIPUG00000016818 or ENSIPUG00000022836.
- chloride [extracellular] + 2 HCO3- [cytosol] -> chloride [cytosol] + 2 HCO3- [extracellular]. HMR_6534, encoded by ENSIPUG00000001460 or ENSIPUG00000018389.
- estradiol-17beta 3-glucuronide [extracellular] + HCO3- [cytosol] -> estradiol-17beta 3-glucuronide [cytosol] + HCO3- [extracellular]. HMR_7651, encoded by ENSIPUG00000010663 or ENSIPUG00000014362.
- ATP [cytosol] + estradiol-17beta 3-glucuronide [cytosol] + H2O [cytosol] -> ADP [cytosol] + estradiol-17beta 3-glucuronide [extracellular] + H+ [cytosol] + Pi [cytosol]. HMR_7650, encoded by ENSIPUG00000010571.
- estradiol-17beta 3-glucuronide [cytosol] <-> estradiol-17beta 3-glucuronide [endoplasmic reticulum]. HMR_7649, encoded by ENSIPUG00000010663 or ENSIPUG00000014362.
- 2 HCO3- [cytosol] + oxalate [extracellular] -> 2 HCO3- [extracellular] + oxalate [cytosol]. HMR_7902, encoded by ENSIPUG00000001460 or ENSIPUG00000004595 or ENSIPUG00000015298 or ENSIPUG00000015370.